Siroheme biosynthesis in Actinopolyspora mortivallis

Class: Porphyrin-containing compound metabolism. Proteins placed by automatic annotation (unreviewed entries).

Sub-pathway: sirohydrochlorin from precorrin-2
Step 1 of 1: precorrin-2 dehydrogenase (EC 1.3.1.76). Genes: cobA (CEP50_14780, A0A2T0GU73)
  precorrin-2 + NAD(+) = sirohydrochlorin + NADH + 2 H(+) [RHEA:15613]
